Protein homeostasis > ubiquitin-proteasome system > membrane-associated protein degradation > ER-associated protein degradation (ERAD) > delivery to proteasome
Lotus japonicus, MapMan bin assignment (PLAZA 5.0)

Identifier: 19.2.4.2.4
Parent bin: Protein homeostasis > ubiquitin-proteasome system > membrane-associated protein degradation > ER-associated protein degradation (ERAD)
Child terms with annotated genes: Protein homeostasis > ubiquitin-proteasome system > membrane-associated protein degradation > ER-associated protein degradation (ERAD) > delivery to proteasome > ubiquitin shuttling factor (RAD23) (4); Protein homeostasis > ubiquitin-proteasome system > membrane-associated protein degradation > ER-associated protein degradation (ERAD) > delivery to proteasome > ubiquitin shuttling factor (DDI1) (1); Protein homeostasis > ubiquitin-proteasome system > membrane-associated protein degradation > ER-associated protein degradation (ERAD) > delivery to proteasome > ubiquitin shuttling factor (DSK2) (2)

Protein homeostasis > ubiquitin-proteasome system > membrane-associated protein degradation > ER-associated protein degradation (ERAD) > delivery to proteasome > ubiquitin shuttling factor (RAD23) (4):
- Lj3g0024342
- Lj1g0010181
- Lj2g0009720
- Lj5g0008360

Protein homeostasis > ubiquitin-proteasome system > membrane-associated protein degradation > ER-associated protein degradation (ERAD) > delivery to proteasome > ubiquitin shuttling factor (DDI1) (1):
- Lj6g0013957

Protein homeostasis > ubiquitin-proteasome system > membrane-associated protein degradation > ER-associated protein degradation (ERAD) > delivery to proteasome > ubiquitin shuttling factor (DSK2) (2):
Lj2g0024598 Lj4g0010573
